# Tryptophan metabolism - Herminiimonas arsenicoxydans
KEGG pathway har00380
Organism: Herminiimonas arsenicoxydans (Prokaryotes > Bacteria > Betaproteobacteria > Herminiimonas)
Derived from the reference map by orthology, which does not show that the pathway is active here.
Class: Metabolism > Amino acid metabolism

## Reactions
* 3-Hydroxyanthranilate => Cinnavalininate. 2 3-Hydroxyanthranilate + 4 Oxygen <=> Cinnavalininate + 2 Superoxide + 2 Hydrogen peroxide + 2 H+ (R02670, EC 1.11.1.6). Catalysed by catalase: katA (HEAR1200).
* 2-Oxoadipate => Glutaryl-CoA. 2-Oxoadipate + CoA + NAD+ <=> Glutaryl-CoA + CO2 + NADH + H+ (R01933, EC 1.2.1.-). Catalysed by dihydrolipoyl dehydrogenase: HEAR3352, odhL (HEAR1770), lpdA (HEAR0748); 2-oxoglutarate dehydrogenase E2 component (dihydrolipoamide succinyltransferase): sucB (HEAR1771).
* Crotonoyl-CoA => (S)-3-Hydroxybutanoyl-CoA. (S)-3-Hydroxybutanoyl-CoA <=> Crotonoyl-CoA + H2O (R03026, EC 4.2.1.17). Catalysed by enoyl-CoA hydratase: ech (HEAR0207).
* Acetoacetyl-CoA => Acetyl-CoA. 2 Acetyl-CoA <=> CoA + Acetoacetyl-CoA (R00238, EC 2.3.1.9). Catalysed by acetyl-CoA C-acetyltransferase: phbA (HEAR0577).
